Enzyme classification > EC_1 oxidoreductases > EC_1.1 oxidoreductase acting on CH-OH group of donor
Trochodendron aralioides, MapMan bin assignment (PLAZA 5.0)

Identifier: 50.1.1
Parent bin: Enzyme classification > EC_1 oxidoreductases

Genes assigned to this bin (97):
- TAR633G1889
- TAR626G1721
- TAR628G0094
- TAR636G0195
- TAR626G1671
- TAR365G0188
- TAR362G0612
- TAR504G0001
- TAR381G1403
- TAR381G0900
- TAR626G0228
- TAR371G0891
- TAR636G0185
- TAR375G0843
- TAR633G1525
- TAR636G1563
- TAR628G1356
- TAR629G3411
- TAR636G0420
- TAR622G1015
- TAR633G2663
- TAR629G2328
- TAR633G2190
- TAR371G0951
- TAR629G2841
- TAR629G1394
- TAR500G0003
- TAR375G0730
- TAR633G0205
- TAR374G0795
- TAR636G1109
- TAR624G0038
- TAR633G2753
- TAR623G0670
- TAR626G0723
- TAR375G0101
- TAR636G3450
- TAR375G0614
- TAR629G2912
- TAR636G0818
- TAR636G1164
- TAR633G0756
- TAR633G0256
- TAR374G1501
- TAR623G0189
- TAR636G2998
- TAR633G2204
- TAR624G0552
- TAR005G0004
- TAR624G1339
- TAR636G3428
- TAR636G3599
- TAR375G0856
- TAR628G1488
- TAR376G0921
- TAR636G2214
- TAR629G0173
- TAR623G0615
- TAR636G0627
- TAR375G0691
- TAR626G0508
- TAR625G1538
- TAR636G0189
- TAR627G0358
- TAR622G0146
- TAR628G0424
- TAR633G1077
- TAR381G1632
- TAR636G0057
- TAR636G0425
- TAR633G0241
- TAR375G1155
- TAR375G0500
- TAR636G1658
- TAR628G1390
- TAR662G0001
- TAR371G1261
- TAR623G1451
- TAR628G0013
- TAR636G1456
- TAR629G2904
- TAR636G1182
- TAR636G1719
- TAR636G2595
- TAR636G2219
- TAR375G1026
- TAR623G1573
- TAR633G1130
- TAR625G0046
- TAR362G0880
- TAR633G0940
- TAR628G1138
- TAR636G2573
- TAR627G0933
- TAR365G0961
- TAR151G0005
- TAR374G0668
